Organism: Pelobium manganitolerans. Proteins placed by automatic annotation (unreviewed entries).

Member: anhydro-N-acetylmuramic acid kinase (EC 2.7.1.170). Genes: anmK (BCY91_00700, A0A419SBK8)
  1,6-anhydro-N-acetyl-beta-muramate + ATP + H2O = N-acetyl-D-muramate 6-phosphate + ADP + H(+) [RHEA:24952]

Pathway: 1,6-anhydro-N-acetylmuramate degradation (amino-sugar metabolism) in Pelobium manganitolerans.
